Peptidoglycan biosynthesis in Geodermatophilus poikilotrophus

Class: Cell wall biogenesis. Proteins placed by automatic annotation (unreviewed entries).

Member: D-alanine--D-alanine ligase (EC 6.3.2.4). Genes: ddl (SAMN04488546_3135, A0A1I0G0T5), ddl (SAMN04488546_3362, A0A1I0GKZ1)
  2 D-alanine + ATP = D-alanyl-D-alanine + ADP + phosphate + H(+) [RHEA:11224]
Member: UDP-N-acetylmuramate dehydrogenase (EC 1.3.1.98). Genes: murB (SAMN04488546_3837, A0A1I0HHS1)
  UDP-N-acetyl-alpha-D-muramate + NADP(+) = UDP-N-acetyl-3-O-(1-carboxyvinyl)-alpha-D-glucosamine + NADPH + H(+) [RHEA:12248]
Member: UDP-N-acetylmuramoyl-L-alanine--D-glutamate ligase (EC 6.3.2.9); UDP-N-acetylmuramoyl-L-alanine--L-glutamate ligase (EC 6.3.2.53). Genes: murD2 (SAMN04488546_3853, A0A1I0HG64)
  UDP-N-acetyl-alpha-D-muramoyl-L-alanine + D-glutamate + ATP = UDP-N-acetyl-alpha-D-muramoyl-L-alanyl-D-glutamate + ADP + phosphate + H(+) [RHEA:16429]
  UDP-N-acetyl-alpha-D-muramoyl-L-alanine + L-glutamate + ATP = UDP-N-acetyl-alpha-D-muramoyl-L-alanyl-L-glutamate + ADP + phosphate + H(+) [RHEA:58816]
Member: UDP-N-acetylglucosamine 1-carboxyvinyltransferase (EC 2.5.1.7). Genes: murA (SAMN04488546_3048, A0A1I0FYL8)
  phosphoenolpyruvate + UDP-N-acetyl-alpha-D-glucosamine = UDP-N-acetyl-3-O-(1-carboxyvinyl)-alpha-D-glucosamine + phosphate [RHEA:18681]
Member: UDP-N-acetylmuramate--L-alanine ligase (EC 6.3.2.8). Genes: murC (SAMN04488546_1146, A0A1I0B7Q5)
  UDP-N-acetyl-alpha-D-muramate + L-alanine + ATP = UDP-N-acetyl-alpha-D-muramoyl-L-alanine + ADP + phosphate + H(+) [RHEA:23372]
Member: UDP-N-acetylmuramoyl-L-alanyl-D-glutamate--2,6-diaminopimelate ligase (EC 6.3.2.13). Genes: murE (SAMN04488546_1151, A0A1I0B848)
  UDP-N-acetyl-alpha-D-muramoyl-L-alanyl-D-glutamate + meso-2,6-diaminopimelate + ATP = UDP-N-acetyl-alpha-D-muramoyl-L-alanyl-gamma-D-glutamyl-meso-2,6-diaminopimelate + ADP + phosphate + H(+) [RHEA:23676]
Member: UDP-N-acetylmuramoyl-tripeptide--D-alanyl-D-alanine ligase (EC 6.3.2.10). Genes: murF (SAMN04488546_1150, A0A1I0B9Y8)
  D-alanyl-D-alanine + UDP-N-acetyl-alpha-D-muramoyl-L-alanyl-gamma-D-glutamyl-meso-2,6-diaminopimelate + ATP = UDP-N-acetyl-alpha-D-muramoyl-L-alanyl-gamma-D-glutamyl-meso-2,6-diaminopimeloyl-D-alanyl-D-alanine + ADP + phosphate + H(+) [RHEA:28374]
Member: phospho-N-acetylmuramoyl-pentapeptide-transferase (EC 2.7.8.13). Genes: mraY (SAMN04488546_1149, A0A1I0B9Q2)
  UDP-N-acetyl-alpha-D-muramoyl-L-alanyl-gamma-D-glutamyl-meso-2,6-diaminopimeloyl-D-alanyl-D-alanine + di-trans,octa-cis-undecaprenyl phosphate = di-trans,octa-cis-undecaprenyl diphospho-N-acetyl-alpha-D-muramoyl-L-alanyl-D-glutamyl-meso-2,6-diaminopimeloyl-D-alanyl-D-alanine + UMP [RHEA:28386]
Member: undecaprenyldiphospho-muramoylpentapeptide beta-N-acetylglucosaminyltransferase (EC 2.4.1.227). Genes: murG (SAMN04488546_1147, A0A1I0B9J7)
  di-trans,octa-cis-undecaprenyl diphospho-N-acetyl-alpha-D-muramoyl-L-alanyl-D-glutamyl-meso-2,6-diaminopimeloyl-D-alanyl-D-alanine + UDP-N-acetyl-alpha-D-glucosamine = di-trans,octa-cis-undecaprenyl diphospho-[N-acetyl-alpha-D-glucosaminyl-(1->4)]-N-acetyl-alpha-D-muramoyl-L-alanyl-D-glutamyl-meso-2,6-diaminopimeloyl-D-alanyl-D-alanine + UDP + H(+) [RHEA:31227]
Member: UDP-N-acetyl-alpha-D-muramoyl-L-alanyl-L-glutamate epimerase (EC 5.1.1.23). Genes: murL (SAMN04488546_3852, A0A1I0HIF4)
  UDP-N-acetyl-alpha-D-muramoyl-L-alanyl-L-glutamate + ATP + H2O = UDP-N-acetyl-alpha-D-muramoyl-L-alanyl-D-glutamate + AMP + diphosphate + H(+) [RHEA:58812]
Other members. Genes: SAMN04488546_2213 (A0A1I0DZE2), murE (SAMN04488546_2783, A0A1I0F5U6)
